Photosynthesis > calvin cycle > fructose 1,6-bisphosphate aldolase
Oryza sativa Kitaake, MapMan bin assignment (PLAZA 5.0)

Identifier: 1.2.5
Parent bin: Photosynthesis > calvin cycle

Genes assigned to this bin (2):
- OsKitaake01g012500
- OsKitaake11g047900
